EMBL GEMs Sulfitobacter donghicola DSW 25 KCTC 12864 JCM 14565: Membrane Metabolism
Organism: Sulfitobacter donghicola DSW 25 KCTC 12864 JCM 14565
10 reactions and 1 gene.
The model file names no subsystems; reactions are grouped by the subsystem or pathway that their identifiers have in BiGG, VMH, KEGG or MetaCyc, so a group may be only a fragment of its pathway.

reaction | equation | compartment | EC | gene rule | PMID
FASm220 | 3 H+ + (S)-Methylmalonyl-CoA + 2 Nicotinamide adenine dinucleotide phosphate - reduced + Arachidic acid → CO2 + Coenzyme A + H2O + 2 Nicotinamide adenine dinucleotide phosphate + Methyl behenic acid | cytosol | - | WP_025060055.1 | -
FASm240 | 3 H+ + (S)-Methylmalonyl-CoA + 2 Nicotinamide adenine dinucleotide phosphate - reduced + Methyl behenic acid → CO2 + Coenzyme A + H2O + 2 Nicotinamide adenine dinucleotide phosphate + Dimethyl lignoceric acid | cytosol | - | WP_025060055.1 | -
FASm260 | 3 H+ + (S)-Methylmalonyl-CoA + 2 Nicotinamide adenine dinucleotide phosphate - reduced + Dimethyl lignoceric acid → CO2 + Coenzyme A + H2O + 2 Nicotinamide adenine dinucleotide phosphate + Tri-methyl hexacosanoate | cytosol | - | WP_025060055.1 | -
FASm280 | 3 H+ + (S)-Methylmalonyl-CoA + 2 Nicotinamide adenine dinucleotide phosphate - reduced + Tri-methyl hexacosanoate → CO2 + Coenzyme A + H2O + 2 Nicotinamide adenine dinucleotide phosphate + Tetra-methyl octacosanoate | cytosol | - | WP_025060055.1 | -
PDIMAS | 2 H+ + 2 Tetra-methyl octacosanoate + Phthiocerol A → 2 H2O + Phthiocerol dimycocerosate A (Mtb) | cytosol | - | - | -
GGLUCT2 | 5 L Glutamyl L alanine → L-Alanine + 5-Oxoproline | cytosol | - | - | -
PREPTHS | 14 H+ + 2 Malonyl-CoA + 2 (S)-Methylmalonyl-CoA + 10 Nicotinamide adenine dinucleotide phosphate - reduced + Eicosanoyl-ACP (n-C20:0) → 2 CO2 + 4 Coenzyme A + 5 H2O + 10 Nicotinamide adenine dinucleotide phosphate + Phthiocerol precursor bound ACP | cytosol | - | - | -
PREPHACPH | H2O + Phthiocerol precursor bound ACP → Acyl carrier protein + H+ + Phthiocerol precursor | cytosol | - | - | -
PHTHDLS | H+ + Phthiocerol precursor → CO2 + Phthiodolone | cytosol | - | - | -
PHTHS | S-Adenosyl-L-methionine + Nicotinamide adenine dinucleotide phosphate - reduced + Phthiodolone → S-Adenosyl-L-homocysteine + Nicotinamide adenine dinucleotide phosphate + Phthiocerol A | cytosol | - | - | -